Organism: Micromonospora parathelypteridis. Proteins placed by automatic annotation (unreviewed entries).

Sub-pathway: L-leucine from 3-methyl-2-oxobutanoate
Step 1 of 4: 2-isopropylmalate synthase (EC 2.3.3.13). Genes: leuA (HNR20_002575, A0A840VZQ5)
  3-methyl-2-oxobutanoate + acetyl-CoA + H2O = (2S)-2-isopropylmalate + CoA + H(+) [RHEA:21524]
Step 2 of 4: 3-isopropylmalate dehydratase (EC 4.2.1.33). Genes: leuD (HNR20_004057, A0A840VR40), leuC (HNR20_004056, A0A840W944)
  (2R,3S)-3-isopropylmalate = (2S)-2-isopropylmalate [RHEA:32287]
Step 4 of 4: branched-chain-amino-acid transaminase (EC 2.6.1.42). Genes: HNR20_004038 (A0A840VQT7)
  L-isoleucine + 2-oxoglutarate = (S)-3-methyl-2-oxopentanoate + L-glutamate [RHEA:24801]
  L-leucine + 2-oxoglutarate = 4-methyl-2-oxopentanoate + L-glutamate [RHEA:18321]
  L-valine + 2-oxoglutarate = 3-methyl-2-oxobutanoate + L-glutamate [RHEA:24813]

Pathway: L-leucine biosynthesis (amino-acid biosynthesis) in Micromonospora parathelypteridis.
